A KEGG organism pathway
Organism: Janthinobacterium svalbardensis (Prokaryotes > Bacteria > Betaproteobacteria > Janthinobacterium)
The steps and any description are KEGG's general ones. This genome's genes are matched to them by orthology.

## Reaction sequence 1
Step 1: Pyruvate + Thiamin diphosphate => 2-(alpha-Hydroxyethyl)thiamine diphosphate. Pyruvate + Thiamin diphosphate <=> 2-(alpha-Hydroxyethyl)thiamine diphosphate + CO2 (R00014, EC 1.2.4.1). Catalysed by pyruvate dehydrogenase E1 component: aceE (CNX70_18295), aceE (CNX70_24015).
Step 2: 2-(alpha-Hydroxyethyl)thiamine diphosphate + Enzyme N6-(lipoyl)lysine <=> [Dihydrolipoyllysine-residue acetyltransferase] S-acetyldihydrolipoyllysine + Thiamin diphosphate (R03270, EC 1.2.4.1). Catalysed by pyruvate dehydrogenase E1 component: aceE.
Step 3: [Dihydrolipoyllysine-residue acetyltransferase] S-acetyldihydrolipoyllysine <=> Acetyl-CoA + Enzyme N6-(dihydrolipoyl)lysine. Acetyl-CoA + Enzyme N6-(dihydrolipoyl)lysine <=> CoA + [Dihydrolipoyllysine-residue acetyltransferase] S-acetyldihydrolipoyllysine (R02569, EC 2.3.1.12). Catalysed by pyruvate dehydrogenase E2 component (dihydrolipoyllysine-residue acetyltransferase): aceF (CNX70_24010).
* Alternative to steps 1-3: Pyruvate => Acetyl-CoA. Pyruvate + CoA + NAD+ <=> Acetyl-CoA + CO2 + NADH + H+ (R00209, EC 1.2.1.104). Catalysed by pyruvate dehydrogenase E1 component: aceE; dihydrolipoyl dehydrogenase: CNX70_00495, lpdA (CNX70_21535), lpdA (CNX70_24005); pyruvate dehydrogenase E2 component (dihydrolipoyllysine-residue acetyltransferase): aceF.
Step 4: Enzyme N6-(dihydrolipoyl)lysine <=> Enzyme N6-(lipoyl)lysine. Enzyme N6-(dihydrolipoyl)lysine + NAD+ <=> Enzyme N6-(lipoyl)lysine + NADH + H+ (R07618, EC 1.8.1.4). Catalysed by dihydrolipoyl dehydrogenase: CNX70_00495, lpdA.

## Reaction sequence 2
Step 1: Acetyl-CoA <=> Acetyl phosphate. Acetyl-CoA + Orthophosphate <=> CoA + Acetyl phosphate (R00230, EC 2.3.1.8). Catalysed by phosphate acetyltransferase: pta (CNX70_10685), CNX70_25780.
Step 2: Acetyl phosphate <=> Acetate. ATP + Acetate <=> ADP + Acetyl phosphate (R00315, EC 2.7.2.1). Catalysed by acetate kinase: CNX70_25775.

## Reaction sequence 3
Step 1: Phosphoenolpyruvate + CO2 => Oxaloacetate. Orthophosphate + Oxaloacetate <=> H2O + Phosphoenolpyruvate + CO2 (R00345, EC 4.1.1.31). Catalysed by phosphoenolpyruvate carboxylase: CNX70_10520, CNX70_16995.
Step 2: Oxaloacetate <=> (S)-Malate. (S)-Malate + NAD+ <=> Oxaloacetate + NADH + H+ (R00342, EC 1.1.1.37). Catalysed by malate dehydrogenase: CNX70_21610.

## Further reactions
* (S)-Malate <=> Pyruvate + CO2. (S)-Malate + NADP+ <=> Pyruvate + CO2 + NADPH + H+ (R00216, EC 1.1.1.40). Catalysed by malate dehydrogenase (oxaloacetate-decarboxylating)(NADP+): CNX70_24530, CNX70_26330.
* Pyruvate <=> Phosphoenolpyruvate. ATP + Pyruvate + H2O <=> AMP + Phosphoenolpyruvate + Orthophosphate (R00199, EC 2.7.9.2). Catalysed by pyruvate, water dikinase: CNX70_13635.
* Phosphoenolpyruvate => Pyruvate. ATP + Pyruvate <=> ADP + Phosphoenolpyruvate (R00200, EC 2.7.1.40). Catalysed by pyruvate kinase: pyk (CNX70_16985), pyk (CNX70_26475).
* Acetate <=> Acetyl adenylate. ATP + Acetate <=> Diphosphate + Acetyl adenylate (R00316, EC 6.2.1.1). Catalysed by acetyl-CoA synthetase: acs (CNX70_06965).
* Acetyl adenylate <=> Acetyl-CoA. Acetyl adenylate + CoA <=> AMP + Acetyl-CoA (R00236, EC 6.2.1.1). Catalysed by acetyl-CoA synthetase: acs.
* Acetyl-CoA => Acetoacetyl-CoA. 2 Acetyl-CoA <=> CoA + Acetoacetyl-CoA (R00238, EC 2.3.1.9). Catalysed by acetyl-CoA C-acetyltransferase: CNX70_00795, CNX70_02130.
* Acetyl-CoA => (S)-Malate. (S)-Malate + CoA <=> Acetyl-CoA + H2O + Glyoxylate (R00472, EC 2.3.3.9). Catalysed by malate synthase: CNX70_17415.
* Acetate <=> Acetyl-CoA. Succinyl-CoA + Acetate <=> Acetyl-CoA + Succinate (R10343, EC 2.8.3.18). Catalysed by succinyl-CoA:acetate CoA-transferase: CNX70_21650.
* Acetyl-CoA => Malonyl-CoA. ATP + Acetyl-CoA + HCO3- <=> ADP + Orthophosphate + Malonyl-CoA (R00742, EC 6.4.1.2). Catalysed by acetyl-CoA carboxylase, biotin carboxylase subunit: accC (CNX70_25445); acetyl-CoA carboxylase carboxyl transferase subunit alpha: CNX70_11580; acetyl-CoA carboxylase carboxyl transferase subunit beta: CNX70_22340; acetyl-CoA carboxylase biotin carboxyl carrier protein: accB (CNX70_25440).
* Acetyl-CoA => alpha-Isopropylmalate. alpha-Isopropylmalate + CoA <=> Acetyl-CoA + 3-Methyl-2-oxobutanoic acid + H2O (R01213, EC 2.3.3.13). Catalysed by 2-isopropylmalate synthase: leuA (CNX70_12380), CNX70_20935.
* (R)-Lactate => Pyruvate. (R)-Lactate + 2 Ferricytochrome c <=> Pyruvate + 2 Ferrocytochrome c + 2 H+ (R00197, EC 1.1.2.4). Catalysed by D-lactate dehydrogenase (cytochrome): CNX70_22815.
* (R)-Lactate <=> Pyruvate. (R)-Lactate + NAD+ <=> Pyruvate + NADH + H+ (R00704, EC 1.1.1.28). Catalysed by D-lactate dehydrogenase: CNX70_15180.
* Phosphoenolpyruvate => Pyruvate. Nucleoside triphosphate + Pyruvate <=> NDP + Phosphoenolpyruvate (R02320, EC 2.7.1.40). Catalysed by pyruvate kinase: pyk.
* Oxaloacetate <=> Phosphoenolpyruvate. GTP + Oxaloacetate <=> GDP + Phosphoenolpyruvate + CO2 (R00431, EC 4.1.1.32). Catalysed by phosphoenolpyruvate carboxykinase (GTP): CNX70_00285.
* Oxaloacetate <=> Phosphoenolpyruvate. ITP + Oxaloacetate <=> IDP + Phosphoenolpyruvate + CO2 (R00726, EC 4.1.1.32). Catalysed by phosphoenolpyruvate carboxykinase (GTP): CNX70_00285.
* (S)-Malate <=> Fumarate. (S)-Malate <=> Fumarate + H2O (R01082, EC 4.2.1.2). Catalysed by fumarate hydratase, class I: CNX70_06955; fumarate hydratase, class II: fumC (CNX70_07625).
* (S)-Malate <=> Oxaloacetate. (S)-Malate + FAD <=> Oxaloacetate + FADH2 (R01257, EC 1.1.5.4). Catalysed by malate dehydrogenase (quinone): mqo (CNX70_25600).
* (S)-Lactate => Pyruvate. (S)-Lactate + 2 Ferricytochrome c <=> Pyruvate + 2 Ferrocytochrome c + 2 H+ (R00196, EC 1.1.2.3). Catalysed by L-lactate dehydrogenase (cytochrome): lldD (CNX70_19360).
* Ethanol <=> Acetaldehyde. Ethanol + NADP+ <=> Acetaldehyde + NADPH + H+ (R00746, EC 1.1.1.2). Catalysed by alcohol dehydrogenase (NADP+): CNX70_14855.
* Acetaldehyde <=> Acetate. Acetaldehyde + NAD+ + H2O <=> Acetate + NADH + H+ (R00710, EC 1.2.1.3). Catalysed by aldehyde dehydrogenase (NAD+): CNX70_06050.
* Acetaldehyde <=> Acetate. Acetaldehyde + NADP+ + H2O <=> Acetate + NADPH + H+ (R00711, EC 1.2.1.-). Catalysed by aldehyde dehydrogenase: CNX70_27745.
* Ethanol <=> Acetaldehyde. Ethanol + NAD+ <=> Acetaldehyde + NADH + H+ (R00754, EC 1.1.1.1). Catalysed by S-(hydroxymethyl)glutathione dehydrogenase / alcohol dehydrogenase: CNX70_04170, CNX70_05170; alcohol dehydrogenase, propanol-preferring: CNX70_15760.
* (R)-S-Lactoylglutathione => (R)-Lactate. (R)-S-Lactoylglutathione + H2O <=> Glutathione + (R)-Lactate (R01736, EC 3.1.2.6). Catalysed by hydroxyacylglutathione hydrolase: gloB (CNX70_17410).
* (R)-Lactaldehyde <=> Methylglyoxal. (R)-Lactaldehyde + NAD+ <=> Methylglyoxal + NADH + H+ (R02527, EC 1.1.1.79). Catalysed by glyoxylate/hydroxypyruvate reductase: CNX70_01005.
* (R)-S-Lactoylglutathione <=> Methylglyoxal. (R)-S-Lactoylglutathione <=> Glutathione + Methylglyoxal (R02530, EC 4.4.1.5). Catalysed by lactoylglutathione lyase: gloA (CNX70_26780).
* Ethanol <=> Acetaldehyde. Ethanol + 2 Ferricytochrome c <=> 2 Ferrocytochrome c + Acetaldehyde + 2 H+ (R05198, EC 1.1.2.8). Catalysed by alcohol dehydrogenase (cytochrome c): CNX70_27735.

## Other genes on the map
* CNX70_17895: bifunctional glyoxylate/hydroxypyruvate reductase B [K00090; EC 1.1.1.79, 1.1.1.81, 1.1.1.215]

Name of this pathway: Pyruvate metabolism - Janthinobacterium svalbardensis
KEGG pathway jsv00620
Class: Metabolism > Carbohydrate metabolism

## Modules complete in this genome
* Phosphate acetyltransferase-acetate kinase pathway, acetyl-CoA => acetate (M00579)
* CAM (Crassulacean acid metabolism), dark (M00168)
* Pyruvate oxidation, pyruvate => acetyl-CoA (M00307)
